EMBL GEMs Acinetobacter nectaris CIP 110549: Pentose phosphate pathway
Organism: Acinetobacter nectaris CIP 110549
11 reactions and 10 genes.
The model file names no subsystems; reactions are grouped by the subsystem or pathway that their identifiers have in BiGG, VMH, KEGG or MetaCyc, so a group may be only a fragment of its pathway.

1. Sedoheptulose 1,7-bisphosphate D-glyceraldehyde-3-phosphate-lyase, EC 4.1.2.13
   Sedoheptulose 1,7-bisphosphate ⇌ Dihydroxyacetone phosphate + D-Erythrose 4-phosphate  (cytosol)
   Genes: WP_023273044.1

2. Transaldolase, EC 2.2.1.2
   Glyceraldehyde 3-phosphate + Sedoheptulose 7-phosphate ⇌ D-Erythrose 4-phosphate + D-Fructose 6-phosphate  (cytosol)
   Genes: WP_023271944.1

3. Transketolase, EC 2.2.1.1
   D-Erythrose 4-phosphate + D-Xylulose 5-phosphate ⇌ D-Fructose 6-phosphate + Glyceraldehyde 3-phosphate  (cytosol)
   Genes: WP_023272128.1

4. Transketolase, EC 2.2.1.1
   Alpha-D-Ribose 5-phosphate + D-Xylulose 5-phosphate ⇌ Glyceraldehyde 3-phosphate + Sedoheptulose 7-phosphate  (cytosol)
   Genes: WP_023272128.1

5. Glucose 6-phosphate dehydrogenase, EC 1.1.1.49
   D-Glucose 6-phosphate + NADP+ ⇌ 6-phospho-D-glucono-1,5-lactone + H+ + NADPH  (cytosol)

6. 6-phosphogluconolactonase, EC 3.1.1.31
   6-phospho-D-glucono-1,5-lactone + H2O → 6-Phospho-D-gluconate + H+  (cytosol)
   Genes: WP_023271990.1 or WP_023272869.1

7. 6-phosphogluconate dehydratase, EC 4.2.1.12
   6-Phospho-D-gluconate → 2-Dehydro-3-deoxy-D-gluconate 6-phosphate + H2O  (cytosol)
   Genes: WP_023273977.1

8. 2-dehydro-3-deoxy-phosphogluconate aldolase, EC 4.1.2.55
   2-Dehydro-3-deoxy-D-gluconate 6-phosphate → Glyceraldehyde 3-phosphate + Pyruvate  (cytosol)
   Genes: WP_023273976.1

9. Glucose 6 phosphate isomerase, EC 5.3.1.9
   D-Glucose 6-phosphate ⇌ Beta D glucose 6 phosphate  (cytosol)
   Genes: WP_023274039.1

10. Ribose-5-phosphate isomerase, EC 5.3.1.6
   Alpha-D-Ribose 5-phosphate ⇌ D-Ribulose 5-phosphate  (cytosol)
   Genes: WP_023272176.1

11. Ribulose 5-phosphate 3-epimerase, EC 5.1.3.1
   D-Ribulose 5-phosphate ⇌ D-Xylulose 5-phosphate  (cytosol)
   Genes: WP_023273643.1